Reactions with no subsystem in Streptomyces flavovariabilis NRRL B 16367
Subsystem of EMBL GEMs Streptomyces flavovariabilis NRRL B 16367, a genome-scale metabolic model of Streptomyces flavovariabilis NRRL B 16367. It holds 23 reactions and 20 genes.

1. Alcohol dehydrogenase (propanol) (ALCD3), EC 1.1.1.202
   NAD+ + 1-Propanol <-> H+ + NADH + Propanal  (cytosol)
   Genes: WP_031136270.1

2. Arsenate reductase (thioredoxin) (ASR2), EC 1.20.4.4
   Arsenate + Reduced thioredoxin -> Arsenite + H2O + Oxidized thioredoxin  (cytosol)
   Genes: WP_031140933.1

3. Cystathionine b synthase (CYSTS_2)
   L-Homocysteine + L-Serine -> H2O + L Cystathionine  (cytosol)

4. Cystathionine g lyase (CYSTGL_1)
   H2O + L Cystathionine -> 2-Oxobutanoate + L-Cysteine + Ammonium  (cytosol)
   Genes: WP_045296412.1

5. Biomass reaction (Growth)
   0.000215957 10-Formyltetrahydrofolate + 0.497466 L-Alanine + 0.000215957 S-Adenosyl-L-methionine + 0.286451 L-Arginine + 0.233442 L-Asparagine + 0.233442 L-Aspartate + 52.4155 ATP + 0.00504062 Calcium + 0.00504062 Chloride + 0.000557809 CoA + 9.68419e-05 Co2+ + 0.129292 CTP + 0.000686609 Cu2+ + 0.0886878 L-Cysteine + 0.0253397 DATP + 0.0261638 DCTP + 0.0261638 DGTP + 0.0253397 DTTP + 0.000215957 FAD + 0.00650293 Fe2+ + 0.00756142 Fe3+ + 0.254849 L-Glutamine + 0.254849 L-Glutamate + 0.59329 Glycine + 0.208303 GTP + 47.0666 H2O + 0.0917461 L-Histidine + 0.281354 L-Isoleucine + 0.189029 Potassium + 0.436303 L-Leucine + 0.332324 L-Lysine + 0.148832 L-Methionine + 0.00840103 Magnesium + 0.000215957 5,10-Methylenetetrahydrofolate + 0.000669178 Mn2+ + 9.68419e-05 Menaquinol 8 + 0.00177318 NAD+ + 0.000432883 NADP+ + 0.179414 L-Phenylalanine + 0.214074 L-Proline + 0.000215957 Pyridoxal 5'-phosphate + 0.000215957 Riboflavin + 0.208977 L-Serine + 0.004201 Sulfate + 0.000215957 5,6,7,8-Tetrahydrofolate + 0.000215957 Thiamine diphosphate + 0.245675 L-Threonine + 0.0550478 L-Tryptophan + 0.133541 L-Tyrosine + 0.0968419 Undecaprenyl-diphospho-N-acetylmuramoyl-(N-acetylglucosamine)-L-ala-D-glu-meso-2,6-diaminopimeloyl-D-ala-D-ala + 0.139553 UTP + 0.409798 L-Valine + 0.000330231 Zinc -> 52.2462 ADP + 52.2462 H+ + 52.242 Phosphate + 0.749462 Diphosphate  (cytosol)

6. 3 hydroxyacyl CoA dehydratase  3 hydroxydodecanoyl CoA (ECOAH5_2)
   (S)-3-Hydroxydodecanoyl-CoA <-> H2O + Trans Dodec 2 enoyl CoA  (cytosol)
   Genes: WP_031132767.1 or WP_031142740.1

7. NAD(P)H-flavin oxidoreductase (FLDO), EC 1.5.1.39
   Reduced FMN + NADP+ -> FMN + H+ + NADPH  (cytosol)
   Genes: WP_031135707.1

8. 3 hydroxyacyl CoA dehydrogenase  acetoacetyl CoA (HACD1_2)
   Acetoacetyl-CoA + H+ + NADH <-> NAD+ + S 3 Hydroxybutyryl CoA  (cytosol)
   Genes: WP_031136461.1

9. 3 hydroxyacyl CoA dehydratase  3 hydroxybutanoyl CoA (ECOAH1_2)
   S 3 Hydroxybutyryl CoA <-> Crotonoyl-CoA + H2O  (cytosol)
   Genes: WP_031132767.1 or WP_031142740.1

10. HOPNTAL3, EC 4.1.3.39
   4-Hydroxy-2-oxopentanoate -> Acetaldehyde + Pyruvate  (cytosol)
   Genes: WP_031137362.1

11. Acetohydroxy acid isomeroreductase (KARA1i), EC 1.1.1.86
   (S)-2-Acetolactate + H+ + NADPH -> (R)-2,3-Dihydroxy-3-methylbutanoate + NADP+  (cytosol)
   Genes: WP_031137995.1

12. 3-ketoacyl-CoA thiolase (KAT2), EC 2.3.1.9
   3-Oxohexanoyl-CoA + CoA -> Acetyl-CoA + Butanoyl-CoA  (cytosol)
   Genes: WP_031131411.1 or WP_031132112.1 or WP_031138551.1 or WP_031141018.1

13. Hydroxymethylglutaryl CoA synthase (ir) (HMGCOASi), EC 2.3.3.10
   Acetoacetyl-CoA + Acetyl-CoA + H2O -> CoA + H+ + Hydroxymethylglutaryl CoA  (cytosol)

14. 3-ketoacyl-CoA thiolase (KAT3), EC 2.3.1.9
   3-Oxooctanoyl-CoA + CoA -> Acetyl-CoA + Hexanoyl-CoA (n-C6:0CoA)  (cytosol)
   Genes: WP_031131411.1 or WP_031132112.1 or WP_031138551.1 or WP_031141018.1

15. 3-ketoacyl-CoA thiolase (KAT4), EC 2.3.1.9
   3-Oxodecanoyl-CoA + CoA -> Acetyl-CoA + Octanoyl-CoA (n-C8:0CoA)  (cytosol)
   Genes: WP_031131411.1 or WP_031132112.1 or WP_031138551.1 or WP_031141018.1

16. 3-ketoacyl-CoA thiolase (KAT5), EC 2.3.1.9
   3-Oxododecanoyl-CoA + CoA -> Acetyl-CoA + Decanoyl-CoA (n-C10:0CoA)  (cytosol)
   Genes: WP_031131411.1 or WP_031132112.1 or WP_031138551.1 or WP_031141018.1

17. 3-ketoacyl-CoA thiolase (KAT6), EC 2.3.1.9
   3-Oxotetradecanoyl-CoA + CoA -> Acetyl-CoA + Dodecanoyl-CoA (n-C12:0CoA)  (cytosol)
   Genes: WP_031131411.1 or WP_031132112.1 or WP_031138551.1 or WP_031141018.1

18. 3-ketoacyl-CoA thiolase (KAT7), EC 2.3.1.9
   3-Oxohexadecanoyl-CoA + CoA -> Acetyl-CoA + Tetradecanoyl-CoA (n-C14:0CoA)  (cytosol)
   Genes: WP_031131411.1 or WP_031132112.1 or WP_031138551.1 or WP_031141018.1

19. Nicotinate phosphoribosyltransferase (NCTPPRT)
   Nicotinate D-ribonucleotide + Diphosphate <-> H+ + Nicotinate + 5-Phospho-alpha-D-ribose 1-diphosphate  (cytosol)
   Genes: WP_031140071.1

20. NADH oxidase (NOX), EC 1.6.3.3
   H+ + NADH + O2 -> Hydrogen peroxide + NAD+  (cytosol)
   Genes: WP_031135003.1 and WP_031137851.1

21. Phosphoglycerate kinase (PGK_1)
   3-Phospho-D-glyceroyl phosphate + ADP <-> 3-Phospho-D-glycerate + ATP  (cytosol)
   Genes: WP_031143848.1

22. Phosphoglycerate mutase (PGM_1), EC 5.4.2.12
   3-Phospho-D-glycerate <-> D-Glycerate 2-phosphate  (cytosol)
   Genes: WP_031130807.1 or WP_031134809.1

23. PPGKr, EC 3.1.3.9
   D-Glucose 6-phosphate + H2O -> D-Glucose + Phosphate  (cytosol)
   Genes: WP_031132566.1